N(7)-methylguanine-tRNA biosynthesis in Xanthomonas cerealis pv. cerealis

Class: tRNA modification. Proteins placed by automatic annotation (unreviewed entries).

Member: tRNA (guanine(46)-N(7))-methyltransferase (EC 2.1.1.33). Genes: trmB (E4A48_01205, A0A514E914)
  guanosine(46) in tRNA + S-adenosyl-L-methionine = N(7)-methylguanosine(46) in tRNA + S-adenosyl-L-homocysteine [RHEA:42708]
